# Cyanoamino acid metabolism - Shewanella zhangzhouensis
KEGG pathway szh00460
Organism: Shewanella zhangzhouensis (Prokaryotes > Bacteria > other Gammaproteobacteria > Shewanella)
Genes are placed on KEGG's reference pathway by orthology. The organism may not use every step.
Class: Metabolism > Metabolism of other amino acids

[Reactions]
* L-Asparagine => L-Aspartate. L-Asparagine + H2O <=> L-Aspartate + Ammonia (R00485, EC 3.5.1.1). Catalysed by L-asparaginase: ansA (K0H63_09255); L-asparaginase / beta-aspartyl-peptidase: K0H63_08685.
* 3-Cyano-L-alanine => gamma-Glutamyl-beta-cyanoalanine. 3-Cyano-L-alanine + L-Glutamate <=> gamma-Glutamyl-beta-cyanoalanine + H2O (R03970, EC 2.3.2.2). Catalysed by gamma-glutamyltranspeptidase / glutathione hydrolase: ggt (K0H63_03725), ggt (K0H63_08385).
* 3-Aminopropiononitrile => gamma-Glutamyl-beta-aminopropiononitrile. 3-Aminopropiononitrile + L-Glutamate <=> gamma-Glutamyl-beta-aminopropiononitrile + H2O (R03971, EC 2.3.2.2). Catalysed by gamma-glutamyltranspeptidase / glutathione hydrolase: ggt.
* Dhurrin => (S)-4-Hydroxymandelonitrile. Dhurrin + H2O <=> (S)-4-Hydroxymandelonitrile + beta-D-Glucose (R10035, EC 3.2.1.21). Catalysed by beta-glucosidase: K0H63_07530; beta-glucosidase: K0H63_07520.
* Glycine <=> L-Serine. 5,10-Methylenetetrahydrofolate + Glycine + H2O <=> Tetrahydrofolate + L-Serine (R00945, EC 2.1.2.1). Catalysed by glycine hydroxymethyltransferase: K0H63_05490.
* Prunasin => Mandelonitrile. Prunasin + H2O <=> Mandelonitrile + D-Glucose (R02558, EC 3.2.1.21). Catalysed by beta-glucosidase: K0H63_07530; beta-glucosidase: K0H63_07520.
* Amygdalin => Prunasin. Prunasin + D-Glucose <=> Amygdalin + H2O (R02985, EC 3.2.1.21). Catalysed by beta-glucosidase: K0H63_07530; beta-glucosidase: K0H63_07520.
* Lotaustralin => (2R)-2-Hydroxy-2-methylbutanenitrile. Lotaustralin + H2O <=> (2R)-2-Hydroxy-2-methylbutanenitrile + beta-D-Glucose (R10039, EC 3.2.1.21). Catalysed by beta-glucosidase: K0H63_07530; beta-glucosidase: K0H63_07520.
* Linamarin => Acetone cyanohydrin. Linamarin + H2O <=> Acetone cyanohydrin + beta-D-Glucose (R10040, EC 3.2.1.21). Catalysed by beta-glucosidase: K0H63_07530; beta-glucosidase: K0H63_07520.
